MapMan bin: Cell wall organisation > pectin > rhamnogalacturonan I > modification and degradation > alpha-L-arabinofuranosidase activities
Species: Salvia bowleyana
Database: MapMan bin assignment (PLAZA 5.0)
Identifier: 21.3.2.2.4
Parent bin: Cell wall organisation > pectin > rhamnogalacturonan I > modification and degradation
Child terms with annotated genes: Cell wall organisation > pectin > rhamnogalacturonan I > modification and degradation > alpha-L-arabinofuranosidase activities > bifunctional alpha-L-arabinofuranosidase and beta-D-xylosidase (ASD) (3); Cell wall organisation > pectin > rhamnogalacturonan I > modification and degradation > alpha-L-arabinofuranosidase activities > bifunctional alpha-L-arabinofuranosidase and beta-D-xylosidase (BXL) (17)

Cell wall organisation > pectin > rhamnogalacturonan I > modification and degradation > alpha-L-arabinofuranosidase activities > bifunctional alpha-L-arabinofuranosidase and beta-D-xylosidase (ASD) (3):
- SalBow1G0245
- SalBow1G7528
- SalBow6G0023

Cell wall organisation > pectin > rhamnogalacturonan I > modification and degradation > alpha-L-arabinofuranosidase activities > bifunctional alpha-L-arabinofuranosidase and beta-D-xylosidase (BXL) (17):
- SalBow2G1039
- SalBow3G1061
- SalBow3G1357
- SalBow3G2211
- SalBow3G2975
- SalBow3G3697
- SalBow6G3152
- SalBow6G3748
- SalBow6G3889
- SalBow6G5335
- SalBow6G6263
- SalBow6G6865
- SalBow7G1318
- SalBow7G1341
- SalBow7G4113
- SalBow8G1834
- SalBow8G3335
